Organism: Capsicum annuum. Proteins placed by automatic annotation (unreviewed entries).

Sub-pathway: UMP from uridine
Step 1 of 1: uridine/cytidine kinase (EC 2.7.1.48). Genes: T459_20955 (A0A2G2Z615)
  cytidine + ATP = CMP + ADP + H(+) [RHEA:24674]
  uridine + ATP = UMP + ADP + H(+) [RHEA:16825]

Not placed at a step:
Other members. Genes: T459_24648 (A0A2G2YIH4), T459_23019 (A0A2G2YRA8), T459_17162 (A0A2G2ZAS8), T459_04814 (A0A2G3A685)

Pathway: UMP biosynthesis via salvage pathway (pyrimidine metabolism) in Capsicum annuum.
